Organism: Streptococcus ferus. Proteins placed by automatic annotation (unreviewed entries).

Sub-pathway: FMN from riboflavin (ATP route)
Step 1 of 1: riboflavin kinase (EC 2.7.1.26); FAD synthase (EC 2.7.7.2). Genes: ribF (NCTC12278_00871, A0A2X3W7H9)
  riboflavin + ATP = FMN + ADP + H(+) [RHEA:14357]
  FMN + ATP + H(+) = FAD + diphosphate [RHEA:17237]

Pathway: FMN biosynthesis (cofactor biosynthesis) in Streptococcus ferus.
